# Biosynthesis of various plant secondary metabolites - Pelosinus fermentans
KEGG pathway pft00999
Organism: Pelosinus fermentans (Prokaryotes > Bacteria > other Bacillota > Pelosinus)
Projected from a reference pathway through KEGG orthologs, so not all of it need apply to this organism.
Class: Metabolism > Biosynthesis of other secondary metabolites

## Reactions
* L-Methionine => S-Adenosyl-L-methionine. Orthophosphate + Diphosphate + S-Adenosyl-L-methionine <=> ATP + L-Methionine + H2O (R00177, EC 2.5.1.6). Catalysed by S-adenosylmethionine synthetase: JBW_01242, JBW_02075.
* cis-beta-D-Glucosyl-2-hydroxycinnamate => cis-2-Hydroxycinnamate. cis-beta-D-Glucosyl-2-hydroxycinnamate + H2O <=> cis-2-Hydroxycinnamate + D-Glucose (R04998, EC 3.2.1.21). Catalysed by beta-glucosidase: JBW_04368, JBW_03406.
